Organism: Chelonia mydas. Proteins placed by automatic annotation (unreviewed entries).

Member: protein-synthesizing GTPase (EC 3.6.5.3). Genes: GFM1 (UY3_10142, M7BL27)
  GTP + H2O = GDP + phosphate + H(+) [RHEA:19669]

Pathway: polypeptide chain elongation (protein biosynthesis) in Chelonia mydas.
